Pentose phosphate pathway in Natranaerobius thermophilus JW NM WN LF
Subsystem of EMBL GEMs Natranaerobius thermophilus JW NM WN LF, a genome-scale metabolic model of Natranaerobius thermophilus JW NM WN LF. It holds 7 reactions and 7 genes.
The model file names no subsystems; reactions are grouped by the subsystem or pathway that their identifiers have in BiGG, VMH, KEGG or MetaCyc, so a group may be only a fragment of its pathway.

1. Sedoheptulose 1,7-bisphosphate D-glyceraldehyde-3-phosphate-lyase (FBA3), EC 4.1.2.13
   Sedoheptulose 1,7-bisphosphate <-> Dihydroxyacetone phosphate + D-Erythrose 4-phosphate  (cytosol)
   Genes: WP_012449257.1

2. Transaldolase (TALA), EC 2.2.1.2
   Glyceraldehyde 3-phosphate + Sedoheptulose 7-phosphate <-> D-Erythrose 4-phosphate + D-Fructose 6-phosphate  (cytosol)
   Genes: WP_012449256.1

3. Transketolase (TKT2), EC 2.2.1.1
   D-Erythrose 4-phosphate + D-Xylulose 5-phosphate <-> D-Fructose 6-phosphate + Glyceraldehyde 3-phosphate  (cytosol)
   Genes: WP_012448631.1 and WP_012448632.1

4. Transketolase (TKT1), EC 2.2.1.1
   Alpha-D-Ribose 5-phosphate + D-Xylulose 5-phosphate <-> Glyceraldehyde 3-phosphate + Sedoheptulose 7-phosphate  (cytosol)
   Genes: WP_012448631.1 and WP_012448632.1

5. Glucose 6 phosphate isomerase (G6PI), EC 5.3.1.9
   D-Glucose 6-phosphate <-> Beta D glucose 6 phosphate  (cytosol)
   Genes: WP_012448427.1

6. Ribose-5-phosphate isomerase (RPI), EC 5.3.1.6
   Alpha-D-Ribose 5-phosphate <-> D-Ribulose 5-phosphate  (cytosol)
   Genes: WP_012449238.1

7. Ribulose 5-phosphate 3-epimerase (RPE), EC 5.1.3.1
   D-Ribulose 5-phosphate <-> D-Xylulose 5-phosphate  (cytosol)
   Genes: WP_041366969.1